# Coenzyme metabolism > iron-sulfur cluster assembly machinery > mitochondrial ISC system > transfer phase > chaperone (HSCB)

Organism: Dioscorea dumetorum
Source: MapMan bin assignment (PLAZA 5.0)

Genes assigned to this bin (1):
- DDU509G0316

Identifier: 7.11.2.2.6
Parent bin: Coenzyme metabolism > iron-sulfur cluster assembly machinery > mitochondrial ISC system > transfer phase
